Pathway: Two-component system - Catenovulum adriaticum
KEGG pathway catt02020
Organism: Catenovulum adriaticum (Prokaryotes > Bacteria > other Gammaproteobacteria > Catenovulum)
Projected from a reference pathway through KEGG orthologs, so not all of it need apply to this organism.
Class: Environmental Information Processing > Signal transduction

[Interactions and regulation (reference wiring, genes placed by orthology)]
- Orthophosphate is linked to phoR (relation type not given).
- phoR activates phoB by phosphorylation.
- phoB induces expression of OLW01_00395 [ALP]/OLW01_00400 [ALP]/OLW01_04770 [ALP].
- Magnesium cation is linked to OLW01_04715 [phoQ] (relation type not given).
- Polymyxin B is linked to OLW01_04715 [phoQ] (relation type not given).
- OLW01_05295 [cusR] induces expression of OLW01_08185 [cusB] and OLW01_08180 [cusA].
- Ubiquinone/Menaquinone/2-Demethylmenaquinone inhibits arcB.
- arcB activates arcA by phosphorylation.
- glnD activates glnB/OLW01_04890 [glnB].
- glnB/OLW01_04890 [glnB] activates glnL.
- glnL activates glnG by phosphorylation.
- glnG induces expression of glnA.
- Nitrogen is linked to glnL (relation type not given).
- The complex of OLW01_12430 [cheA]/OLW01_04635 [cheA] + OLW01_00025 [aer]/OLW01_12415 [mcp] + OLW01_12425 [cheW]/OLW01_04650 [cheW]/OLW01_04655 [cheW] activates cheY/OLW01_12435 [cheY]/OLW01_01750 [cheY], OLW01_02630 [cheB]/OLW01_04640 [cheB] and OLW01_09605 [cheV] by phosphorylation.
- OLW01_02630 [cheB]/OLW01_04640 [cheB] inhibits OLW01_00025 [aer]/OLW01_12415 [mcp] by demethylation.
- OLW01_02640 [cheR]/OLW01_09600 [cheR] activates OLW01_00025 [aer]/OLW01_12415 [mcp] by methylation.
- OLW01_09005 [flrA] induces expression of OLW01_09000 [flrB].
- OLW01_09000 [flrB] activates OLW01_08995 [flrC] by phosphorylation.
- OLW01_01520 [rpoN] induces expression of OLW01_09000 [flrB].
- OLW01_03610 [regA] induces expression of petA, OLW01_01630 [CYTB], OLW01_01635 [CYC1], ccoN, ccoO, OLW01_07500 [ccoQ], ccoP, OLW01_13690 [cydA] and cydB.

[Genes]
- phoR (OLW01_05115): phosphate regulon sensor histidine kinase PhoR [K07636; EC 2.7.13.3]
- phoB (OLW01_05110): phosphate regulon transcriptional regulator PhoB [K07657]
- OLW01_00395: alkaline phosphatase [K01077; EC 3.1.3.1]
- OLW01_00400: alkaline phosphatase [K01077; EC 3.1.3.1]
- OLW01_04770: alkaline phosphatase [K01077; EC 3.1.3.1]
- OLW01_06095: phosphate ABC transporter substrate-binding protein PstS family protein [K02040]
- OLW01_04715: ATP-binding protein [K07637; EC 2.7.13.3]
- OLW01_06370: response regulator transcription factor [K07662]
- OLW01_05295: response regulator transcription factor [K07665]
- OLW01_08185: efflux RND transporter periplasmic adaptor subunit [K07798]
- OLW01_08180: efflux RND transporter permease subunit [K07787]
- OLW01_04285: flagellin [K02406]
- OLW01_09730: flagellin [K02406]
- OLW01_09735: flagellin [K02406]
- OLW01_09740: flagellin [K02406]
- OLW01_04620: RNA polymerase sigma factor FliA [K02405]
- pomA (OLW01_05735): flagellar motor protein PomA [K02556]
- arcB (OLW01_02260): aerobic respiration two-component sensor histidine kinase ArcB [K07648; EC 2.7.13.3]
- arcA (OLW01_02265): two-component system response regulator ArcA [K07773]
- OLW01_12455: COX15/CtaA family protein [K02259; EC 1.17.99.9]
- dnaA (OLW01_00005): chromosomal replication initiator protein DnaA [K02313]
- uvrY (OLW01_03025): UvrY/SirA/GacA family response regulator transcription factor [K07689]
- csrA (OLW01_05380): carbon storage regulator CsrA [K03563]
- glnD (OLW01_16525): [protein-PII] uridylyltransferase [K00990; EC 2.7.7.59]
- OLW01_04890: P-II family nitrogen regulator [K04751]
- glnB (OLW01_10055): nitrogen regulatory protein P-II [K04751]
- glnL (OLW01_01120): nitrogen regulation protein NR(II) [K07708; EC 2.7.13.3]
- glnG (OLW01_01115): nitrogen regulation protein NR(I) [K07712]
- glnA (OLW01_01130): glutamate--ammonia ligase [K01915; EC 6.3.1.2]
- OLW01_01520: RNA polymerase factor sigma-54 [K03092]
- OLW01_02640: protein-glutamate O-methyltransferase [K00575; EC 2.1.1.80]
- OLW01_09600: protein-glutamate O-methyltransferase CheR [K00575; EC 2.1.1.80]
- OLW01_12415: methyl-accepting chemotaxis protein [K03406]
- OLW01_00025: methyl-accepting chemotaxis protein [K03776]
- OLW01_12425: chemotaxis protein CheW [K03408]
- OLW01_04650: chemotaxis protein CheW [K03408]
- OLW01_04655: chemotaxis protein CheW [K03408]
- OLW01_12430: chemotaxis protein CheA [K03407; EC 2.7.13.3]
- OLW01_04635: chemotaxis protein CheA [K03407; EC 2.7.13.3]
- OLW01_12435: response regulator [K03413]
- OLW01_01750: response regulator [K03413]
- cheY (OLW01_04625): chemotaxis response regulator CheY [K03413]
- OLW01_02630: chemotaxis response regulator protein-glutamate methylesterase [K03412; EC 3.1.1.61, 3.5.1.44]
- OLW01_04640: chemotaxis response regulator protein-glutamate methylesterase [K03412; EC 3.1.1.61, 3.5.1.44]
- OLW01_09605: chemotaxis protein CheV [K03415]
- OLW01_09005: sigma-54 dependent transcriptional regulator [K10941]
- OLW01_09000: ATP-binding protein [K10942; EC 2.7.13.3]
- OLW01_08995: sigma-54 dependent transcriptional regulator [K10943]
- crp (OLW01_12700): cAMP-activated global transcriptional regulator CRP [K10914]
- OLW01_03610: response regulator [K15012]
- petA (OLW01_01625): ubiquinol-cytochrome c reductase iron-sulfur subunit [K00411; EC 7.1.1.8]
- OLW01_01630: cytochrome bc complex cytochrome b subunit [K00412]
- OLW01_01635: cytochrome c1 [K00413]
- ccoN (OLW01_07490): cytochrome-c oxidase, cbb3-type subunit I [K00404; EC 7.1.1.9]
- ccoO (OLW01_07495): cytochrome-c oxidase, cbb3-type subunit II [K00405]
- OLW01_07500: cbb3-type cytochrome c oxidase subunit 3 [K00407]
- ccoP (OLW01_07505): cytochrome-c oxidase, cbb3-type subunit III [K00406]
- OLW01_13690: cytochrome ubiquinol oxidase subunit I [K00425; EC 7.1.1.7]
- cydB (OLW01_13685): cytochrome d ubiquinol oxidase subunit II [K00426; EC 7.1.1.7]
- OLW01_05775: TolC family outer membrane protein [K12340]
- OLW01_02530: polysaccharide export protein [K01991]
- OLW01_07295: low molecular weight phosphotyrosine protein phosphatase [K25307; EC 3.1.3.48]
- OLW01_01745: STAS domain-containing protein [K20978]
